L-rhamnose metabolism in Kosakonia arachidis

Class: Carbohydrate metabolism. Proteins placed by automatic annotation (unreviewed entries).

Member: L-rhamnose mutarotase (EC 5.1.3.32). Genes: rhaM (SAMN05192562_10991, A0A1I7E3T2)
  alpha-L-rhamnose = beta-L-rhamnose [RHEA:25584]
